Organism: Pseudoatta argentina. Proteins placed by automatic annotation (unreviewed entries).

Sub-pathway: CDP-diacylglycerol from sn-glycerol 3-phosphate
Step 3 of 3: phosphatidate cytidylyltransferase (EC 2.7.7.41). Genes: Cdsa (G6Z78_0010373, A0A836JJX1)
  a 1,2-diacyl-sn-glycero-3-phosphate + CTP + H(+) = a CDP-1,2-diacyl-sn-glycerol + diphosphate [RHEA:16229]

Not placed at a step:
Other members. Genes: Tamm41 (G6Z78_0007925, A0A836FTF0)

Pathway: CDP-diacylglycerol biosynthesis (phospholipid metabolism) in Pseudoatta argentina.
